Organism: Belnapia rosea. Proteins placed by automatic annotation (unreviewed entries).

Sub-pathway: D-alanine from L-alanine
Step 1 of 1: alanine racemase (EC 5.1.1.1). Genes: SAMN04487779_100864 (A0A1G6UY70)
  L-alanine = D-alanine [RHEA:20249]

Pathway: D-alanine biosynthesis (amino-acid biosynthesis) in Belnapia rosea.
